Synthesis and degradation of ketone bodies in Salinarchaeum sp. Harcht-Bsk1
Subsystem of KBase model GCF_000403645.1, a genome-scale metabolic model of Salinarchaeum sp. Harcht-Bsk1. It holds 3 reactions and 5 genes.
The model file names no subsystems; reactions are grouped by the subsystem or pathway that their identifiers have in BiGG, VMH, KEGG or MetaCyc, so a group may be only a fragment of its pathway.

reaction | equation | compartment | EC | gene rule | PMID
rxn00992_c0: (R)-3-Hydroxybutanoate:NAD+ oxidoreductase | NAD + (R)-3-Hydroxybutanoate <-> NADH + H+ + Acetoacetate | cytosol | 1.1.1.30 | L593_RS06685 and L593_RS05440 | -
rxn00991_c0: (S)-3-hydroxy-3-methylglutaryl-CoA acetoacetate-lyase (acetyl-CoA-forming) | HMG-CoA <-> Acetyl-CoA + Acetoacetate | cytosol | 4.1.3.4 | L593_RS01510 | -
rxn01454_c0: acetyl-CoA:acetoacetyl-CoA C-acetyltransferase (thioester-hydrolysing, carboxymethyl-forming) | H2O + Acetyl-CoA + Acetoacetyl-CoA -> CoA + H+ + HMG-CoA | cytosol | 2.3.3.10, 4.1.3.5 | L593_RS02455 and hmgB [L593_RS14800] | -

Genes: L593_RS02455, hmgB, L593_RS06685, L593_RS05440, L593_RS01510